Path2Models BMID000000142439: Glycerophospholipid metabolism
Organism: Pseudomonas poae RE*1-1-14
19 reactions and 23 genes.
The model assigns no subsystems; reactions are grouped by the KEGG pathway of their KEGG reaction, so a group may be only a fragment of its pathway. Arrows are two-way because the pipeline did not curate directions.

reaction | equation | compartment | EC | gene rule | PMID
MNXR58187_i: CDP-diacylglycerol:L-serine 3-phosphatidyltransferase | H(+) + CMP + 3-sn-phosphatidyl-L-serine <=> a CDP-diacylglycerol + L-serine | intracellular | 2.7.8.8 | H045_RS01905 or pssA or pssA | -
MNXR26340_i: CDP-diacylglycerol:choline O-phosphatidyltransferase | H(+) + a 1,2-diacyl-sn-glycero-3-phosphocholine + CMP <=> a CDP-diacylglycerol + choline | intracellular | 2.7.8.24 | pcsA | -
MNXR5890_i: CTP:phosphatidate cytidyltransferase | H(+) + diphosphate(3-) + a CDP-diacylglycerol <=> H(+) + a 1,2-diacylglycerol-3-phosphate + CTP(3-) | intracellular | 2.7.7.41 | H045_RS03160 or H045_RS20920 | -
MNXR7806_i: acyl-CoA:1-acyl-sn-glycerol-3-phosphate 2-O-acyltransferase | a 1,2-diacylglycerol-3-phosphate + CoA <=> 1-acyl-sn-glycerol 3-phosphate + acyl-CoA | intracellular | 2.3.1.51 | H045_RS03665 or H045_RS14295 or H045_RS21145 | -
MNXR6027_i: acyl-CoA:sn-glycerol-3-phosphate 1-O-acyltransferase | CoA + 1-acyl-sn-glycerol 3-phosphate <=> acyl-CoA + sn-glycerol 3-phosphate(2-) | intracellular | 2.3.1.15 | plsB or plsX or plsY | -
MNXR2803_i: sn-Glycero-3-phosphoethanolamine glycerophosphohydrolase | H2O + sn-glycero-3-phosphoethanolamine zwitterion <=> H(+) + ethanolamine + sn-glycerol 3-phosphate(2-) | intracellular | 3.1.4.2, 3.1.4.46 | H045_RS04325 or H045_RS14895 | -
MNXR1921_i: ethanolamine ammonia-lyase (acetaldehyde-forming) | NH4(+) + acetaldehyde <=> ethanolamine | intracellular | 4.3.1.7 | H045_RS17600 or eutC | -
MNXR57369_i: L-1-phosphatidylethanolamine:L-serine phosphatidyltransferase | ethanolamine + 3-sn-phosphatidyl-L-serine <=> sn-glycero-3-phosphoethanolamine zwitterion + L-serine | intracellular | 2.7.8.29 | asd | -
MNXR56304_i: Phsophatidyl-L-serine carboxy-lyase | H(+) + 3-sn-phosphatidyl-L-serine <=> CO(2) + sn-glycero-3-phosphoethanolamine zwitterion | intracellular | 4.1.1.65 | asd | -
MNXR2438_i: sn-Glycerol-3-phosphate:NAD+ 2-oxidoreductase | H(+) + NADH(2-) + glycerone phosphate <=> sn-glycerol 3-phosphate(2-) + NAD(+) | intracellular | 1.1.1.261, 1.1.1.8, 1.1.1.94 | H045_RS05355 | -
MNXR2439_i: sn-Glycerol-3-phosphate:NADP+ 2-oxidoreductase | H(+) + NADPH + glycerone phosphate <=> NADP(+) + sn-glycerol 3-phosphate(2-) | intracellular | 1.1.1.261, 1.1.1.94 | H045_RS05355 | -
MNXR55514_i: sn-Glycerol-3-phosphate:(acceptor) 2-oxidoreductase | H(+) + sn-glycerol 3-phosphate(2-) + FAD <=> H(+) + FADH2 + glycerone phosphate | intracellular | 1.1.5.3, 1.1.99.5 | glpD | -
MNXR2802_i: sn-Glycero-3-phosphocholine glycerophosphohydrolase | H2O + L-alpha-glycerophosphocholine <=> H(+) + sn-glycerol 3-phosphate(2-) + choline | intracellular | 3.1.4.2, 3.1.4.46 | H045_RS04325 or H045_RS14895 | -
MNXR1099_i: CDP-diacylglycerol:sn-glycerol-3-phosphate 3-phosphatidyltransferase | H(+) + CMP + 3-(3-sn-phosphatidyl)-sn-glycerol 1-phosphate <=> a CDP-diacylglycerol + sn-glycerol 3-phosphate(2-) | intracellular | 2.7.8.5 | pgsA or H045_RS20895 | -
MNXR59314_i: CDP-diacylglycerol:phosphatidylglycerol 3-phosphatidyltransferase | H(+) + CMP + a cardiolipin <=> a CDP-diacylglycerol + sn-glycerol 3-phosphate(2-) | intracellular | 2.7.8.-, 2.7.8.5 | clsB or cls | -
MNXR56282_i: R07390 | alditol + a cardiolipin <=> 2 sn-glycerol 3-phosphate(2-) | intracellular | 2.7.8.- | clsB or cls | -
MNXR1417_i: ATP:1,2-diacylglycerol 3-phosphotransferase | H(+) + a 1,2-diacylglycerol-3-phosphate + ADP <=> ATP + 1,2-diacyl-sn-glycerol | intracellular | 2.7.1.107 | H045_RS02830 | -
MNXR4097_i: 1,2-diacyl-sn-glycerol 3-phosphate phosphohydrolase | 1,2-diacyl-sn-glycerol + phosphate <=> a 1,2-diacylglycerol-3-phosphate + H2O | intracellular | 3.1.3.4, 3.1.3.81 | H045_RS02830 | -
MNXR61271_i: CTP:1,2-diacyl-sn-glycerol 3-phosphotransferase | H(+) + a 1,2-diacylglycerol-3-phosphate + CDP <=> 1,2-diacyl-sn-glycerol + CTP(3-) | intracellular | 2.7.1.174 | H045_RS02830 | -

Genes: H045_RS01905, pssA, H045_RS03665, H045_RS14295, H045_RS21145, plsB, plsX, plsY, H045_RS02830, pcsA, H045_RS04325, H045_RS14895, H045_RS05355, glpD, H045_RS17600, eutC, H045_RS03160, H045_RS20920, asd, pgsA, H045_RS20895, clsB, cls